Gluconeogenesis in endosymbiont of Galathealinum brachiosum

Class: Carbohydrate biosynthesis. Proteins placed by automatic annotation (unreviewed entries).

Member: pyruvate, water dikinase (EC 2.7.9.2). Genes: DIZ80_03520 (A0A370DI01)
  pyruvate + ATP + H2O = phosphoenolpyruvate + AMP + phosphate + 2 H(+) [RHEA:11364]
Member: glucose-6-phosphate isomerase (EC 5.3.1.9). Genes: pgi (DIZ80_14030, A0A370D9H4)
  alpha-D-glucose 6-phosphate = beta-D-fructose 6-phosphate [RHEA:11816]
Member: triose-phosphate isomerase (EC 5.3.1.1). Genes: tpiA (DIZ80_13880, A0A370D8G2)
  D-glyceraldehyde 3-phosphate = dihydroxyacetone phosphate [RHEA:18585]
